Alpha-ribazole biosynthesis in Paracoccus haematequi

Class: Nucleoside biosynthesis. Proteins placed by automatic annotation (unreviewed entries).

Sub-pathway: alpha-ribazole from 5,6-dimethylbenzimidazole
Step 1 of 2: nicotinate-nucleotide--dimethylbenzimidazole phosphoribosyltransferase (EC 2.4.2.21). Genes: cobU (PARHAE_01870, A0A447IMG1)
  5,6-dimethylbenzimidazole + nicotinate beta-D-ribonucleotide = alpha-ribazole 5'-phosphate + nicotinate + H(+) [RHEA:11196]
